A KEGG organism pathway
Organism: Tetragenococcus halophilus NBRC 12172 (Prokaryotes > Bacteria > Bacilli > Tetragenococcus)
The steps and any description are KEGG's general ones. This genome's genes are matched to them by orthology.

[Reaction sequence 1]
1) Carbamoyl phosphate + L-Ornithine => L-Citrulline. Carbamoyl phosphate + L-Ornithine <=> Orthophosphate + L-Citrulline (R01398, EC 2.1.3.3). Catalysed by ornithine carbamoyltransferase: arcB (TEH_24900), TEH_01280.
2) L-Citrulline + L-Aspartate => N-(L-Arginino)succinate. ATP + L-Citrulline + L-Aspartate <=> AMP + Diphosphate + N-(L-Arginino)succinate (R01954, EC 6.3.4.5). Catalysed by argininosuccinate synthase: argG (TEH_12490).
3) N-(L-Arginino)succinate => L-Arginine + Fumarate. N-(L-Arginino)succinate <=> Fumarate + L-Arginine (R01086, EC 4.3.2.1). Catalysed by argininosuccinate lyase: argH (TEH_12480).

[Reaction sequence 2 (genes listed for only part of it)]
1) Ammonia => L-Glutamine. ATP + L-Glutamate + Ammonia <=> ADP + Orthophosphate + L-Glutamine (R00253, EC 6.3.1.2). Catalysed by glutamine synthetase: glnA (TEH_22490), glnA (TEH_09850).
2) L-Glutamine => Carbamoyl phosphate. 2 ATP + L-Glutamine + HCO3- + H2O <=> 2 ADP + Orthophosphate + L-Glutamate + Carbamoyl phosphate (R00575, EC 6.3.5.5). Catalysed by carbamoyl-phosphate synthase large subunit: carB (TEH_13870); carbamoyl-phosphate synthase small subunit: carA (TEH_13860).
3) Carbamoyl phosphate => L-Citrulline. Reaction R01398 (arcB, TEH_01280), as in step 1 of reaction sequence 1.
4) L-Citrulline => N-(L-Arginino)succinate. Reaction R01954 (argG), as in step 2 of reaction sequence 1.
5) N-(L-Arginino)succinate => L-Arginine. Reaction R01086 (argH), as in step 3 of reaction sequence 1.
6) L-Arginine => CO2 + Ammonia. Reaction R13308. No gene is listed for this step.

[Further reactions]
* Ammonia <=> Carbamoyl phosphate. ATP + Ammonia + HCO3- <=> ADP + Carbamoyl phosphate + H2O (R00150, EC 2.7.2.2). Catalysed by carbamate kinase: arcC (TEH_06340), arcC (TEH_24890), arcC (TEH_01270), TEH_05400.
* L-Glutamate <=> Ammonia. L-Glutamate + NADP+ + H2O <=> 2-Oxoglutarate + Ammonia + NADPH + H+ (R00248, EC 1.4.1.4). Catalysed by glutamate dehydrogenase (NADP+): gdh (TEH_08190).
* L-Arginine <=> L-Citrulline. L-Arginine + H2O <=> L-Citrulline + Ammonia (R00552, EC 3.5.3.6). Catalysed by arginine deiminase: arcA (TEH_24910).
* L-Glutamine => Ammonia. L-Glutamine + H2O <=> L-Glutamate + Ammonia (R00256, EC 6.3.5.5). Catalysed by carbamoyl-phosphate synthase large subunit: carB; carbamoyl-phosphate synthase small subunit: carA.
* 2-Oxoglutarate => L-Glutamate. L-Alanine + 2-Oxoglutarate <=> Pyruvate + L-Glutamate (R00258, EC 2.6.1.2). Catalysed by alanine-synthesizing transaminase: TEH_15470.

The pathway described above: Arginine biosynthesis - Tetragenococcus halophilus NBRC 12172
KEGG pathway thl00220
Class: Metabolism > Amino acid metabolism

[Modules complete in this genome]
* Arginine biosynthesis, ornithine => arginine (M00844)
